Organism: Pseudonocardia sulfidoxydans NBRC 16205. Proteins placed by automatic annotation (unreviewed entries).

Sub-pathway: chorismate from D-erythrose 4-phosphate and phosphoenolpyruvate
Step 1 of 7: 3-deoxy-7-phosphoheptulonate synthase (EC 2.5.1.54). Genes: aroF (PSU4_30880, A0A511DK22), aroF (PSU4_44410, A0A511DM76)
  D-erythrose 4-phosphate + phosphoenolpyruvate + H2O = 7-phospho-2-dehydro-3-deoxy-D-arabino-heptonate + phosphate [RHEA:14717]
Step 2 of 7: 3-dehydroquinate synthase (EC 4.2.3.4). Genes: aroB (PSU4_29860, A0A511DGX3)
  7-phospho-2-dehydro-3-deoxy-D-arabino-heptonate = 3-dehydroquinate + phosphate [RHEA:21968]
Step 3 of 7: 3-dehydroquinate dehydratase (EC 4.2.1.10). Genes: aroQ (PSU4_08930, A0A511DAW7)
  3-dehydroquinate = 3-dehydroshikimate + H2O [RHEA:21096]
Step 5 of 7: shikimate kinase (EC 2.7.1.71). Genes: aroK (PSU4_29850, A0A511DGW8)
  shikimate + ATP = 3-phosphoshikimate + ADP + H(+) [RHEA:13121]
Step 6 of 7: 3-phosphoshikimate 1-carboxyvinyltransferase (EC 2.5.1.19). Genes: aroA (PSU4_46540, A0A511DLK2)
  3-phosphoshikimate + phosphoenolpyruvate = 5-O-(1-carboxyvinyl)-3-phosphoshikimate + phosphate [RHEA:21256]
Step 7 of 7: chorismate synthase (EC 4.2.3.5). Genes: aroC (PSU4_29840, A0A511DGX5)
  5-O-(1-carboxyvinyl)-3-phosphoshikimate = chorismate + phosphate [RHEA:21020]

Pathway: chorismate biosynthesis (metabolic intermediate biosynthesis) in Pseudonocardia sulfidoxydans NBRC 16205.
